Proline degradation in Thomasclavelia ramosa FDAARGOS 1105

Genome GCF_016728785.1 (Erysipelotrichia); 1 of 2 orthologous groups present.

- AdhE, Succinate-semialdehyde dehydrogenase (COG1012; EC 1.2.1.16): I6I62_RS16060 (WP_003537016.1, 882 aa)
  (1) succinate semialdehyde + NADP(+) + H2O = succinate + NADPH + 2 H(+). (2) succinate semialdehyde + NAD(+) + H2O = succinate + NADH + 2 H(+)
Not found in this genome: PutA (COG0506)
